Photosynthesis > photophosphorylation > chlororespiration > NADH dehydrogenase-like (NDH) complex > subcomplex B > component PnsB3/NDF4
Miscanthus sinensis, MapMan bin assignment (PLAZA 5.0)

Identifier: 1.1.8.1.3.3
Parent bin: Photosynthesis > photophosphorylation > chlororespiration > NADH dehydrogenase-like (NDH) complex > subcomplex B

Genes assigned to this bin (1):
- Misin04G287900
